Organism: Carica papaya
Source: MapMan bin assignment (PLAZA 5.0)

Nuclear-encoded organellar (3):
Cpa.g.sc14.252 Cpa.g.c32259 Cpa.g.sc46.194

Plastid-encoded (PEP) complex (26):
Cpa.g.sc30.130, Cpa.g.sc56.93, Cpa.g.sc8.72, Cpa.g.sc5.356, Cpa.g.sc17.57, Cpa.g.sc2293.2, Cpa.g.sc59.123, Cpa.g.sc3.154, Cpa.g.sc13.210, Cpa.g.sc51.34, Cpa.g.sc4.99, Cpa.g.sc132.6, Cpa.g.sc35.13, Cpa.g.sc30.93, Cpa.g.sc81.95, Cpa.g.c48158, Cpa.g.sc51.36, Cpa.g.sc10.141, Cpa.g.sc74.56, Cpa.g.c47879, Cpa.g.c42072, Cpa.g.sc56.88, Cpa.g.sc3.102, Cpa.g.sc17.56, Cpa.g.sc5.349,
Cpa.g.sc26.317

MapMan bin: RNA biosynthesis > organelle machinery > RNA polymerase activities
Identifier: 15.6.1
Parent bin: RNA biosynthesis > organelle machinery
Child terms with annotated genes: RNA biosynthesis > organelle machinery > RNA polymerase activities > nuclear-encoded organellar RNA polymerase (NEP) (3); RNA biosynthesis > organelle machinery > RNA polymerase activities > plastid-encoded RNA polymerase (PEP) complex (26)
